Organism: Roseicella frigidaeris. Proteins placed by automatic annotation (unreviewed entries).

Other members. Genes: efp (DOO78_12825, A0A327M5J2)

Pathway: polypeptide chain elongation (protein biosynthesis) in Roseicella frigidaeris.
